Cysteine Metabolism in Lewinella cohaerens DSM 23179
Subsystem of EMBL GEMs Lewinella cohaerens DSM 23179, a genome-scale metabolic model of Lewinella cohaerens DSM 23179. It holds 11 reactions and 21 genes.
The model file names no subsystems; reactions are grouped by the subsystem or pathway that their identifiers have in BiGG, VMH, KEGG or MetaCyc, so a group may be only a fragment of its pathway.

1. Alanyl aminopeptidase (cys-gly), EC 3.4.13.18
   Cys-Gly + H2O => L-Cysteine + Glycine  (cytosol)
   Genes: WP_020536058.1 or WP_020537698.1 or WP_020537843.1 or WP_020537847.1 or WP_020539060.1

2. Cysteine Desulfhydrase, EC 4.4.1.8
   L-Cysteine + H2O => Hydrogen sulfide + Ammonium + Pyruvate  (cytosol)
   Genes: WP_020535505.1 or WP_020536675.1 or WP_020536946.1

3. Cysteine synthase, EC 2.5.1.65
   O-Acetyl-L-serine + Hydrogen sulfide => Acetate + L-Cysteine + H+  (cytosol)
   Genes: WP_020534416.1 or WP_020538003.1

4. Cysteine desulfurase
   L-Cysteine => L-Alanine + Sulfur  (cytosol)
   Genes: WP_020539060.1

5. Cysteine transaminase, EC 2.6.1.3
   2-Oxoglutarate + L-Cysteine <=> L-Glutamate + Mercaptopyruvate  (cytosol)
   Genes: WP_026211148.1

6. Sulfate adenyltransferase, EC 2.7.7.4
   ATP + GTP + H2O + Sulfate => Adenosine 5'-phosphosulfate + GDP + Phosphate + Diphosphate  (cytosol)
   Genes: WP_020534579.1 or (WP_020535457.1 and WP_020535458.1)

7. Adenylyl-sulfate kinase, EC 2.7.1.25
   Adenosine 5'-phosphosulfate + ATP => ADP + H+ + 3'-Phosphoadenylyl sulfate  (cytosol)
   Genes: WP_020535456.1 or WP_020536115.1 or (WP_020535457.1 and WP_020535458.1)

8. Phosphoadenylyl-sulfate reductase (thioredoxin), EC 1.8.4.8
   3'-Phosphoadenylyl sulfate + Reduced thioredoxin => 2 H+ + Adenosine 3',5'-bisphosphate + Sulfite + Oxidized thioredoxin  (cytosol)
   Genes: WP_020536900.1 or WP_020538405.1

9. 3',5'-bisphosphate nucleotidase, EC 3.1.3.7
   H2O + Adenosine 3',5'-bisphosphate => AMP + Phosphate  (cytosol)
   Genes: WP_020534306.1 or WP_020537415.1

10. Serine O-acetyltransferase, EC 2.3.1.30
   Acetyl-CoA + L-Serine <=> O-Acetyl-L-serine + CoA  (cytosol)
   Genes: WP_020534419.1

11. O-acetyl-L-serine sulfhydrylase, EC 2.5.1.47
   O-Acetyl-L-serine + Thiosulfate => Acetate + S-Sulfo-L-cysteine  (cytosol)
   Genes: WP_020534416.1

Genes: WP_020535456.1, WP_020536115.1, WP_020535457.1, WP_020535458.1, WP_020536058.1, WP_020537698.1, WP_020537843.1, WP_020537847.1, WP_020539060.1, WP_020534306.1, WP_020537415.1, WP_020535505.1, WP_020536675.1, WP_020536946.1, WP_020534416.1, WP_020538003.1, WP_026211148.1, WP_020536900.1, WP_020538405.1, WP_020534579.1, WP_020534419.1